Gut microbiome atlas model msp_1041: Exchange and demand reactions
Organism: unclassified Blautia (metagenomic species pangenome msp_1041)
133 reactions.

Boundary reactions, boundary, both ways: Cl-; Cu2+; Mg; Ca2+; H2O; H2; Fe2+; fe3; L-Alanine; L-Arginine; L-Asparagine; L-Aspartate; L-Cysteine; L-Glutamate; L-Glutamine; L-Histidine; L-Isoleucine; L-Leucine; L-Lysine; L-Methionine; L-Phenylalanine; L-Threonine; L-Tryptophan; L-Tyrosine; L-Valine; Glycine; L-Proline; Mn2+; Co2+; Folate; H+; Zn2+; L-Serine.
Boundary reactions, boundary, enters the system: Sulfate; Nitrite; Phosphate; D-Glucose; Adenosine; AMP; Deoxyadenosine; Deoxycytidine; D-Ribose; Heme; HYXN; Inosine; LACT; L-Arabinose; Maltose; Niacin; Pyridoxal; Riboflavin; Sucrose; Thymidine; Uracil; Uridine; PAN; D-Fructose; D-Mannose; beta D-Galactose; Starch; Melibiose.
Boundary reactions, boundary, leaves the system: NH3; Biomass; Butyrate; D-Lactate; Ethanol; Formate; L-Lactate; CO2; Acetate; Succinate; H2S; Acetaldehyde; Choline; Acetoacetate; Formaldehyde; Fumarate; indol; Isovaleric acid.
Boundary reactions, boundary, closed by default: O2; Amylotriose; Cytidine; Cytosine; D-Alanine; Deoxyguanosine; Deoxyinosine; Deoxyuridine; Glycerol; GSH; Guanine; Homocysteine; L-Inositol; Ornithine; PPi; XAN; 5'-Deoxyadenosine; Calomide; Cbl; Citrate; Cys-Gly; Dulcose; Glycolaldehyde; Maltohexaose; Methanol; N-Acetyl-D-glucosamine; Putrescine; Salicin; Sorbitol; Spermidine; Taurine; Thiamin; TRHL; Tryptamine; Tyramine; Ursin; Oxidized glutathione; Adenine; Nicotinamide; D-Glutamate; Siroheme; Menaquinone 7; 2-Demethylmenaquinone 8; Menaquinone 8; Ubiquinone-8; ABEE; Neu5Ac; Nicotinamide ribonucleotide; 1,2-Diacyl-sn-glycerol dioctadecanoyl; L-Fucose; Amylose; Melitose; H2O2; Sulfite.